Menaquinone biosynthesis in Fructilactobacillus fructivorans

Class: Quinol/quinone metabolism. Proteins placed by automatic annotation (unreviewed entries).

Other members. Genes: LfDm3_0293 (A0A0C1M7F5), LfDm3_0292 (A0A0C1Q3B7), LfDm3_0317 (A0A0C1Q3D2)
